One subsystem of AGORA2 Enterococcus faecalis ERR2221236, a genome-scale metabolic model of Enterococcus faecalis ERR2221236, version 2.01: 3 reactions and 3 genes.

- 2 H+ + 2 superoxide -> Hydrogen peroxide + O2 in the cytosol. Superoxide Dismutase (EC 1.15.1.1), encoded by ERR2221236.contigs.RAST.CDS.2252.
- Hydrogen peroxide + Reduced thioredoxin -> 2 H2O + Oxidized thioredoxin in the cytosol. hydrogen peroxide reductase (thioredoxin) (EC 1.11.1.7), encoded by ERR2221236.contigs.RAST.CDS.819.
- 2 Hydrogen peroxide -> 2 H2O + O2 in the cytosol. Hydrogen-Peroxide:Hydrogen-Peroxide Oxidoreductase Ec:1.11.1.6, encoded by ERR2221236.contigs.RAST.CDS.2483.

Subsystem: ROS detoxification